# Nitrogen metabolism - Ktedonobacteria bacterium brp13
KEGG pathway kbb00910
Organism: Ktedonobacteria bacterium brp13 (Prokaryotes > Bacteria > Chloroflexota > unclassified Ktedonobacteria)
Projected from a reference pathway through KEGG orthologs, so not all of it need apply to this organism.
Class: Metabolism > Energy metabolism

The biological process of the nitrogen cycle is a complex interplay among different microorganisms catalyzing different reactions, where nitrogen is found in various oxidation states ranging from +5 in nitrate to -3 in ammonia. The core nitrogen cycle involves four reduction pathways and two oxidation pathways. Nitrogen fixation is the process of reducing atmospheric molecular nitrogen to ammonia, a biologically useful reduced form incorporated into amino acids and other vital compounds. The ability of fixing atmospheric nitrogen by the nitrogenase enzyme complex is present in restricted prokaryotes (diazotrophs). The other reduction pathways are assimilatory nitrate reduction and dissimilatory nitrate reduction both for conversion to ammonia, and denitrification. Denitrification is a respiration in which nitrate or nitrite is reduced as a terminal electron acceptor under low oxygen or anoxic conditions, producing gaseous nitrogen compounds (N2, NO and N2O) to the atmosphere. The two oxidation pathways are nitrification and anaerobic ammonium oxidation (anammox). Nitrification is the oxidation of ammonia (NH3) with oxygen into nitrite followed by the oxidation of nitrite into nitrate. The first step is performed by ammonia-oxidizing microorganisms (e.g., Nitrosomonas and Nitrosococcus) and the second step by nitrite-oxidizing microorganisms (e.g., Nitrobacter). Anammox is a biochemical process of oxidizing ammonium (NH4+) into dinitrogen gas (N2) using nitrite as an electron acceptor. It occurs in the anammoxosome, a membrane bound compartment inside the cytoplasm, of anammox bacteria (e.g., Planctomycetes).

## Reactions
Ammonia => L-Glutamine. ATP + L-Glutamate + Ammonia <=> ADP + Orthophosphate + L-Glutamine (R00253, EC 6.3.1.2). Catalysed by glutamine synthetase: ccbrp13_09970, ccbrp13_50750, ccbrp13_68160.
L-Glutamine => L-Glutamate. 2 L-Glutamate + 2 Oxidized ferredoxin <=> L-Glutamine + 2-Oxoglutarate + 2 Reduced ferredoxin + 2 H+ (R00021, EC 1.4.7.1). Catalysed by glutamate synthase (ferredoxin): ccbrp13_54580.
L-Glutamate <=> Ammonia. L-Glutamate + NAD+ + H2O <=> 2-Oxoglutarate + Ammonia + NADH + H+ (R00243, EC 1.4.1.3). Catalysed by glutamate dehydrogenase (NAD(P)+): ccbrp13_30330, ccbrp13_45750, ccbrp13_58030.
L-Glutamate <=> Ammonia. L-Glutamate + NADP+ + H2O <=> 2-Oxoglutarate + Ammonia + NADPH + H+ (R00248, EC 1.4.1.3). Catalysed by glutamate dehydrogenase (NAD(P)+): ccbrp13_30330, ccbrp13_45750, ccbrp13_58030.
CO2 => HCO3-. HCO3- + H+ <=> CO2 + H2O (R10092, EC 4.2.1.1). Catalysed by carbonic anhydrase: cynT (ccbrp13_17130), yvdA (ccbrp13_53020).

## Compounds on the reference map, across all species
Oxygen; CO2; Ammonia; L-Glutamate; Formate; L-Glutamine; Nitrite; Carbamoyl phosphate; Hydroxylamine; Nitrate; HCO3-; Formamide; Nitric oxide; Nitrogen; Nitrile; Nitrous oxide; Cyanate; Carbamate; Hydrazine; Nitroalkane

## Related pathways
Arginine biosynthesis; Alanine, aspartate and glutamate metabolism; Cyanoamino acid metabolism; Glyoxylate and dicarboxylate metabolism; Methane metabolism; Other carbon fixation pathways
